A KEGG organism pathway
Organism: Streptococcus uberis (Prokaryotes > Bacteria > Bacilli > Streptococcus)
Projected from a reference pathway through KEGG orthologs, so not all of it need apply to this organism.

## Interactions and regulation (reference wiring, genes placed by orthology)
SUB0499 [agrC] group (SUB0499 [agrC], SUB1671 [agrC], SUB1674 [agrC], SUB1675 [agrC], SUB1676 [agrC]) activates fasA/SUB0498 [agrA] by phosphorylation.
fasA/SUB0498 [agrA] induces expression of fasA/SUB0498 [agrA] and SUB0499 [agrC] group.
Oxygen activates ciaH.
ciaH activates ciaR by phosphorylation.
SUB0057 [comR] induces expression of comX.
fasA/SUB0498 [agrA] induces expression of SUB0501 [blpA].
luxS is linked to R-THMF (relation type not given).

## Genes
luxS (SUB1399): S-ribosylhomocysteinase [K07173; EC 4.4.1.21]
SUB0432: branched-chain amino acid ABC transporter, amino acid-binding protein [K01999]
SUB0433: branched-chain amino acid transport system permease protein [K01997]
SUB0434: branched-chain amino acid transport system permease protein [K01998]
SUB0435: branched-chain amino acid transport ATP-binding protein [K01995]
SUB0436: branched-chain amino acid transport ATP-binding protein [K01996]
SUB1802: putative fatty-acid CoA ligase [K01897; EC 6.2.1.3]
SUB0499: sensor histidine kinase [K07706; EC 2.7.13.3]
SUB1671: putative sensor kinase [K07706; EC 2.7.13.3]
SUB1674: sensor histidine kinase [K07706; EC 2.7.13.3]
SUB1675: putative sensor kinase [K07706; EC 2.7.13.3]
SUB1676: sensor histidine kinase [K07706; EC 2.7.13.3]
SUB0498: response regulator protein [K07707]
fasA (SUB1670): response regulator protein [K07707]
ciaH (SUB0957): sensor histidine kinase [K14982; EC 2.7.13.3]
ciaR (SUB0958): response regulator protein [K14983]
SUB0586: putative extracellular oligopeptide-binding protein [K15580]
dppA (SUB1625): putative peptide binding protein [K15580]
dppB (SUB1624): di-tripeptide transport system permease protein [K15581]
dppC (SUB1623): di-tripeptide transporter permease protein [K15582]
dppD (SUB1622): di-tripeptide transporter ATP-binding protein [K15583]
dppF (SUB1621): di-tripeptide transporter ATP-binding protein [K10823]
SUB0057: putative DNA-binding protein [K20342]
comX (SUB0352): putative competence-specific global transcription modulator [K12296]
SUB0501: bacteriocin transport/processing ATP-binding protein [K20344]
lacD3 (SUB0040): tagatose 1,6-diphosphate aldolase 3 [K01635; EC 4.1.2.40]
lacD2 (SUB0796): tagatose 1,6-diphosphate aldolase 2 [K01635; EC 4.1.2.40]
lacD1 (SUB1454): tagatose 1,6-diphosphate aldolase 1 [K01635; EC 4.1.2.40]
SUB0393: membrane protein OxaA 2 precursor [K03217]
SUB1666: membrane protein OxaA 1 precursor [K03217]
SUB1732: putative preprotein translocase SecE subunit [K03073]
secG (SUB0522): putative protein-export membrane protein [K03075]
secY (SUB0088): preprotein translocase SecY subunit [K03076]
SUB0251: putative preprotein translocase subunit [K03210]
secA (SUB1537): putative preprotein SecA subunit [K03070; EC 7.4.2.8]
ftsY (SUB0559): putative cell division protein FtsY [K03110]
ffh (SUB0895): signal recognition particle protein [K03106; EC 3.6.5.4]

This pathway is Quorum sensing - Streptococcus uberis.
KEGG pathway sub02024
Class: Cellular Processes > Cellular community - prokaryotes

Quorum sensing (QS) is a regulatory system that allows bacteria to share information about cell density and adjust gene expression accordingly. All QS bacteria produce and release chemical signal molecules called autoinducers (AIs) that increase in concentration as a function of cell density. The most commonly studied AIs belong to one of the following three categories: acylated homoserine lactones, also referred to as AI-1, used by Gram-negative bacteria; peptide signals, used by Gram-positive bacteria; and AI-2, used by both Gram-negative and Gram-positive bacteria. QS can be divided into at least 4 steps: production of AIs by the bacterial cell; release of AIs, either actively or passively, into the surrounding environment; recognition of AIs by specific receptors; and leading to changes in gene regulation once they exceed a threshold concentration. The processes controlled by QS include virulence, competence, conjugation, antibiotic production, motility, sporulation, and biofilm formation.
